Organism: Amycolatopsis methanolica 239. Proteins placed by automatic annotation (unreviewed entries).

Other members. Genes: lspA (AMETH_2549, A0A076MUQ1)

Pathway: lipoprotein biosynthesis (signal peptide cleavage) (protein modification) in Amycolatopsis methanolica 239.
